guanosine deoxyribonucleotides de novo biosynthesis I

Organism: Capsicum annuum
Source: CannuumCyc enzyme list, placed on PMN pathways by enzyme name (computationally predicted pathway/genome database)

Identifier: PWY-7226
Pathway class: Guanosine Deoxyribonucleotide De Novo Biosynthesis
Part of: superpathway of purine nucleotides de novo biosynthesis I; superpathway of guanosine nucleotides de novo biosynthesis I
Linked pathways: GDP -> guanosine ribonucleotides de novo biosynthesis
Evidence in the reference record: experimental

Summary (from the reference record of this pathway):
Once the ribonucleoside GDP is formed (see guanosine ribonucleotides de novo biosynthesis), it can be reduced to the deoxy form dGDP by the enzyme ribonucleoside diphosphate reductase. This enzyme can only accept ribonucleoside diphosphates, and are inacative with the mono- or triphosphate forms. dGDP is phosphorylated to the DNA precursor dGTP by the broad-substrate range nucleoside diphosphate kinase. This pathway is universal, and is found in archaea, bacteria, plants, fungi and animals.

Steps:
1. GDP + a reduced thioredoxin => dGDP + an oxidized thioredoxin + H2O (EC 1.17.4.1; GDPREDUCT-RXN)
   enzyme: ribonucleoside-diphosphate reductase, encoded by CA12g08490, CA01g24220, CA02g30830, CA05g02600
2. ATP + dGDP => ADP + dGTP (EC 2.7.4.6; DGDPKIN-RXN)
   no enzyme is linked to this step in the database

Genes (4): CA12g08490, CA01g24220, CA02g30830, CA05g02600
